Zfp638
Organism: Rattus norvegicus (translated from human by orthology)
Evidence: text mining, prediction, high-throughput screens or automatic expansion of pathway diagrams; not curated as such by hand
Identifier: D4A0U3

Text-mined or predicted regulation:
Egf acts on Zfp638 [BEL-Large-Corpus; PMID 17081983]
Transcription factors without a cited paper, each regulates transcription of Zfp638: A0A8I5ZMQ8, A6IHU9, E2f4, Ets1, Fos, Gata2, Hnf4a, Mitf, Tfap2c, Tp53 [PAZAR, DoRothEA confidence D]; A0A8I5ZPH2, Maff, Sox11 [ReMap, DoRothEA confidence D]; Egr1 [PAZAR, ReMap, DoRothEA confidence B]; Foxp1 [HOCOMOCO, ReMap, DoRothEA confidence C]; Gtf2b [ENCODE-proximal]